Organism: Utricularia gibba
Source: MapMan bin assignment (PLAZA 5.0)

Genes assigned to this bin (2):
- unitig_749.g13182
- unitig_26.g10265

MapMan bin: Protein modification > phosphorylation > protein serine/threonine phosphatase superfamily > PPP Fe-Zn-dependent phosphatase families > PP2A-class  phosphatase complexes > scaffold component A
Identifier: 18.4.25.1.2.1
Parent bin: Protein modification > phosphorylation > protein serine/threonine phosphatase superfamily > PPP Fe-Zn-dependent phosphatase families > PP2A-class  phosphatase complexes
